Lysine degradation - Streptomyces tuirus
KEGG pathway stui00310
Organism: Streptomyces tuirus (Prokaryotes > Bacteria > Actinomycetota > Streptomyces)
Derived from the reference map by orthology, which does not show that the pathway is active here.
Class: Metabolism > Amino acid metabolism

[Lysine degradation, bacteria, L-lysine => glutarate => succinate/acetyl-CoA (module M00957, partly present)]
Step 1: L-Lysine => 5-Aminopentanamide. L-Lysine + Oxygen <=> 5-Aminopentanamide + CO2 + H2O (R00449, EC 1.13.12.2). Catalysed by lysine 2-monooxygenase: GCM10017668_10290.
Step 2: 5-Aminopentanamide => 5-Aminopentanoate. 5-Aminopentanamide + H2O <=> 5-Aminopentanoate + Ammonia (R02273, EC 3.5.1.30). Catalysed by 5-aminopentanamidase: GCM10017668_10300.
Step 3: 5-Aminopentanoate <=> 5-Oxopentanoate. 5-Aminopentanoate + 2-Oxoglutarate <=> 5-Oxopentanoate + L-Glutamate (R02274, EC 2.6.1.48). Catalysed by 4-aminobutyrate aminotransferase / (S)-3-amino-2-methylpropionate transaminase / 5-aminovalerate transaminase: GCM10017668_51620.
Step 4: 5-Oxopentanoate <=> Glutarate. 5-Oxopentanoate + NAD+ + H2O <=> Glutarate + NADH + H+ (R02401, EC 1.2.1.20). Catalysed by succinate-semialdehyde dehydrogenase / glutarate-semialdehyde dehydrogenase: gabD1 (GCM10017668_07980), gabD2 (GCM10017668_43290), ssdA (GCM10017668_62420), GCM10017668_64510.
Step 5: Glutarate + 2-Oxoglutarate => (S)-2-Hydroxyglutarate + Succinate. Reaction R12216. No gene is listed for this step.
Step 6: (S)-2-Hydroxyglutarate => 2-Oxoglutarate. (S)-2-Hydroxyglutarate + Quinone <=> 2-Oxoglutarate + Hydroquinone (R12217, EC 1.1.5.13). Catalysed by (S)-2-hydroxyglutarate dehydrogenase: GCM10017668_32830.
Step 7: From the product of step 4: Glutarate => Glutaryl-CoA. Reaction R13035. No gene is listed for this step.
Step 8: Glutaryl-CoA => Crotonoyl-CoA. Glutaryl-CoA + Electron-transferring flavoprotein <=> Crotonoyl-CoA + Reduced electron-transferring flavoprotein + CO2 (R02488, EC 1.3.8.6). Catalysed by glutaryl-CoA dehydrogenase: GCM10017668_13370.
Step 9: Crotonoyl-CoA => (S)-3-Hydroxybutanoyl-CoA. (S)-3-Hydroxybutanoyl-CoA <=> Crotonoyl-CoA + H2O (R03026, EC 4.2.1.17). Catalysed by enoyl-CoA hydratase: GCM10017668_49640; 3-hydroxyacyl-CoA dehydrogenase / enoyl-CoA hydratase / 3-hydroxybutyryl-CoA epimerase: GCM10017668_60880.
Step 10: (S)-3-Hydroxybutanoyl-CoA <=> Acetoacetyl-CoA. (S)-3-Hydroxybutanoyl-CoA + NAD+ <=> Acetoacetyl-CoA + NADH + H+ (R01975, EC 1.1.1.35). Catalysed by 3-hydroxyacyl-CoA dehydrogenase / enoyl-CoA hydratase / 3-hydroxybutyryl-CoA epimerase: GCM10017668_60880.
Step 11: Acetoacetyl-CoA => Acetyl-CoA. 2 Acetyl-CoA <=> CoA + Acetoacetyl-CoA (R00238, EC 2.3.1.9). Catalysed by acetyl-CoA C-acetyltransferase: GCM10017668_27920, GCM10017668_49110, GCM10017668_60870, atoB (GCM10017668_65600).

[Further reactions]
  Enzyme N6-(dihydrolipoyl)lysine => Enzyme N6-(lipoyl)lysine. Enzyme N6-(dihydrolipoyl)lysine + NAD+ <=> Enzyme N6-(lipoyl)lysine + NADH + H+ (R07618, EC 1.8.1.4). Catalysed by dihydrolipoyl dehydrogenase: GCM10017668_18330.
  L-Lysine => N6-(L-1,3-Dicarboxypropyl)-L-lysine. N6-(L-1,3-Dicarboxypropyl)-L-lysine + NAD+ + H2O <=> L-Lysine + 2-Oxoglutarate + NADH + H+ (R00715, EC 1.5.1.7). Catalysed by saccharopine dehydrogenase (NAD+, L-lysine forming): sdh (GCM10017668_59820).
  4-Trimethylammoniobutanal => 4-Trimethylammoniobutanoate. 4-Trimethylammoniobutanal + NAD+ + H2O <=> 4-Trimethylammoniobutanoate + NADH + H+ (R03283, EC 1.2.1.3). Catalysed by aldehyde dehydrogenase (NAD+): GCM10017668_12920, GCM10017668_19650, GCM10017668_38920, GCM10017668_44560, GCM10017668_68370.
